# Nitrotoluene degradation - Acinetobacter bereziniae
KEGG pathway aber00633
Organism: Acinetobacter bereziniae (Prokaryotes > Bacteria > other Gammaproteobacteria > Acinetobacter)
Projected from a reference pathway through KEGG orthologs, so not all of it need apply to this organism.
Class: Metabolism > Xenobiotics biodegradation and metabolism

[Reactions]
  Trinitrotoluene => 4-Hydroxylamino-2,6-dinitrotoluene. Trinitrotoluene + 2 NADPH + 2 H+ <=> 4-Hydroxylamino-2,6-dinitrotoluene + 2 NADP+ + H2O (R08014, EC 1.-.-.-). Catalysed by nitroreductase / dihydropteridine reductase: BSR55_11450.
  Trinitrotoluene => 4-Hydroxylamino-2,6-dinitrotoluene. Trinitrotoluene + 2 NADH + 2 H+ <=> 4-Hydroxylamino-2,6-dinitrotoluene + 2 NAD+ + H2O (R08017, EC 1.-.-.-). Catalysed by nitroreductase / dihydropteridine reductase: BSR55_11450.
  Trinitrotoluene => 2-Hydroxylamino-4,6-dinitrotoluene. Trinitrotoluene + 2 NADH + 2 H+ <=> 2-Hydroxylamino-4,6-dinitrotoluene + 2 NAD+ + H2O (R08042, EC 1.-.-.-). Catalysed by nitroreductase / dihydropteridine reductase: BSR55_11450.

[Compounds on the reference map, across all species]
4-Cresol; (S)-Methylmalonate semialdehyde; 2,4-Dinitrotoluene; 2,4-Diaminotoluene; Trinitrotoluene; 4-Hydroxylamino-2,6-dinitrotoluene; 2-Hydroxylamino-4,6-dinitrotoluene; 4-Amino-2,6-dinitrotoluene; 2-Amino-4,6-dinitrotoluene; 2,4-Diamino-6-nitrotoluene; 2,6-Diamino-4-nitrotoluene; 2-Amino-4-nitrotoluene; 2,4-Diamino-6-hydroxylaminotoluene; 2,4,6-Triaminotoluene; 2,4,6-Trihydroxytoluene; 2,4-Dihydroxylamino-6-nitrotoluene; 4-Amino-2-hydroxylamino-6-nitrotoluene; 4,4',6,6'-Tetranitro-2,2'-azoxytoluene; 2,4',6,6'-Tetranitro-2',4-azoxytoluene; 2,2',6,6'-Tetranitro-4,4'-azoxytoluene; 2-Amino-5-hydroxyl-4-hydroxylamino-6-nitrotoluene; 4-Acetamido-2-amino-6-nitrotoluene; 4-Methyl-5-nitrocatechol; 2-Hydroxy-5-methylquinone; 2,4,5-Trihydroxytoluene; cis,cis-2,4-Dihydroxy-5-methyl-6-oxo-2,4-hexadienoate; 4-Amino-2-nitrotoluene

[Related pathways]
  Valine, leucine and isoleucine degradation; Toluene degradation
